Organism: Colletotrichum graminicola M1.001. Proteins placed by automatic annotation (unreviewed entries).

Other members. Genes: GLRG_00549 (E3Q493)

Pathway: D-xylose degradation (carbohydrate metabolism) in Colletotrichum graminicola M1.001.
